FMN biosynthesis in Planococcus donghaensis

Class: Cofactor biosynthesis. Proteins placed by automatic annotation (unreviewed entries).

Sub-pathway: FMN from riboflavin (ATP route)
Step 1 of 1: riboflavin kinase (EC 2.7.1.26); FAD synthase (EC 2.7.7.2). Genes: BCM40_05835 (A0A1C7EGT0)
  riboflavin + ATP = FMN + ADP + H(+) [RHEA:14357]
  FMN + ATP + H(+) = FAD + diphosphate [RHEA:17237]
